CMP-3-deoxy-D-manno-octulosonate biosynthesis in Flagellimonas nanhaiensis

Class: Nucleotide-sugar biosynthesis. Proteins placed by automatic annotation (unreviewed entries).

Sub-pathway: CMP-3-deoxy-D-manno-octulosonate from 3-deoxy-D-manno-octulosonate and CTP
Step 1 of 1: 3-deoxy-manno-octulosonate cytidylyltransferase (EC 2.7.7.38). Genes: kdsB (DX873_15235, A0A371JMQ4)
  3-deoxy-alpha-D-manno-oct-2-ulosonate + CTP = CMP-3-deoxy-beta-D-manno-octulosonate + diphosphate [RHEA:23448]
